Pathway: Glycolysis / Gluconeogenesis - Prodigiosinella confusarubida ATCC 39006
KEGG pathway serq00010
Organism: Prodigiosinella confusarubida ATCC 39006 (Prokaryotes > Bacteria > Enterobacteria > Prodigiosinella)
Derived from the reference map by orthology, which does not show that the pathway is active here.
Class: Metabolism > Carbohydrate metabolism

Glycolysis is the process of converting glucose into pyruvate and generating small amounts of ATP (energy) and NADH (reducing power). It is a central pathway that produces important precursor metabolites: six-carbon compounds of glucose-6P and fructose-6P and three-carbon compounds of glycerone-P, glyceraldehyde-3P, glycerate-3P, phosphoenolpyruvate, and pyruvate. Acetyl-CoA, another important precursor metabolite, is produced by oxidative decarboxylation of pyruvate. When the enzyme genes of this pathway are examined in completely sequenced genomes, the reaction steps of three-carbon compounds from glycerone-P to pyruvate form a conserved core module, which is found in almost all organisms and which sometimes contains operon structures in bacterial genomes. Gluconeogenesis is a synthesis pathway of glucose from noncarbohydrate precursors. It is essentially a reversal of glycolysis with minor variations of alternative paths.

[Glycolysis (Embden-Meyerhof pathway), glucose => pyruvate (module M00001, complete in this genome)]
(1) alpha-D-Glucose => alpha-D-Glucose 6-phosphate. ATP + alpha-D-Glucose <=> ADP + alpha-D-Glucose 6-phosphate (R01786, EC 2.7.1.2). Catalysed by glucokinase: CWC46_01620.
(2) alpha-D-Glucose 6-phosphate <=> D-Fructose 6-phosphate (R13199, EC 5.3.1.9). Catalysed by glucose-6-phosphate isomerase: CWC46_05615.
(3) D-Fructose 6-phosphate => D-Fructose 1,6-bisphosphate. ATP + D-Fructose 6-phosphate <=> ADP + D-Fructose 1,6-bisphosphate (R00756, EC 2.7.1.11). Catalysed by 6-phosphofructokinase 1: pfkA (CWC46_03485); 6-phosphofructokinase 2: CWC46_17680.
(4) D-Fructose 1,6-bisphosphate <=> Glycerone phosphate + D-Glyceraldehyde 3-phosphate (R01068, EC 4.1.2.13). Catalysed by fructose-bisphosphate aldolase, class II: CWC46_00260, CWC46_00265, CWC46_05685.
(5) Glycerone phosphate <=> D-Glyceraldehyde 3-phosphate. D-Glyceraldehyde 3-phosphate <=> Glycerone phosphate (R01015, EC 5.3.1.1). Catalysed by triosephosphate isomerase (TIM): CWC46_03500.
(6) D-Glyceraldehyde 3-phosphate <=> 3-Phospho-D-glyceroyl phosphate. D-Glyceraldehyde 3-phosphate + Orthophosphate + NAD+ <=> 3-Phospho-D-glyceroyl phosphate + NADH + H+ (R01061, EC 1.2.1.12). Catalysed by glyceraldehyde 3-phosphate dehydrogenase (phosphorylating): gap (CWC46_13500), CWC46_14045.
(7) 3-Phospho-D-glyceroyl phosphate <=> 3-Phospho-D-glycerate. ATP + 3-Phospho-D-glycerate <=> ADP + 3-Phospho-D-glyceroyl phosphate (R01512, EC 2.7.2.3). Catalysed by phosphoglycerate kinase: CWC46_05680.
(8) 3-Phospho-D-glycerate <=> 2-Phospho-D-glycerate. 2-Phospho-D-glycerate <=> 3-Phospho-D-glycerate (R01518, EC 5.4.2.11). Catalysed by 2,3-bisphosphoglycerate-dependent phosphoglycerate mutase: CWC46_17960; 2,3-bisphosphoglycerate-dependent phosphoglycerate mutase: CWC46_05770.
(9) 2-Phospho-D-glycerate <=> Phosphoenolpyruvate. 2-Phospho-D-glycerate <=> Phosphoenolpyruvate + H2O (R00658, EC 4.2.1.11). Catalysed by enolase 1/2/3: CWC46_07265, CWC46_10995.
(10) Phosphoenolpyruvate => Pyruvate. ATP + Pyruvate <=> ADP + Phosphoenolpyruvate (R00200, EC 2.7.1.40). Catalysed by pyruvate kinase: CWC46_12125, pyk (CWC46_15210).

[Gluconeogenesis, oxaloacetate => fructose-6P (module M00003, complete in this genome)]
(1) Oxaloacetate => Phosphoenolpyruvate. ATP + Oxaloacetate <=> ADP + Phosphoenolpyruvate + CO2 (R00341, EC 4.1.1.49). Catalysed by phosphoenolpyruvate carboxykinase (ATP): pckA (CWC46_00640).
(2) Phosphoenolpyruvate <=> 2-Phospho-D-glycerate. Reaction R00658 (CWC46_07265, CWC46_10995), as in step 9 of module M00001.
(3) 2-Phospho-D-glycerate <=> 3-Phospho-D-glycerate. Reaction R01518 (CWC46_17960, CWC46_05770), as in step 8 of module M00001.
(4) 3-Phospho-D-glycerate <=> 3-Phospho-D-glyceroyl phosphate. Reaction R01512 (CWC46_05680), as in step 7 of module M00001.
(5) 3-Phospho-D-glyceroyl phosphate <=> D-Glyceraldehyde 3-phosphate. Reaction R01061 (gap, CWC46_14045), as in step 6 of module M00001.
(6) D-Glyceraldehyde 3-phosphate <=> Glycerone phosphate. Reaction R01015 (CWC46_03500), as in step 5 of module M00001.
(7) Glycerone phosphate + D-Glyceraldehyde 3-phosphate <=> D-Fructose 1,6-bisphosphate. Reaction R01068 (CWC46_00260, CWC46_00265, CWC46_05685), as in step 4 of module M00001.
(8) D-Fructose 1,6-bisphosphate => D-Fructose 6-phosphate. D-Fructose 1,6-bisphosphate + H2O <=> D-Fructose 6-phosphate + Orthophosphate (R00762, EC 3.1.3.11). Catalysed by fructose-1,6-bisphosphatase II: glpX (CWC46_03520); fructose-1,6-bisphosphatase I: CWC46_05595.

[Pyruvate oxidation, pyruvate => acetyl-CoA (module M00307, complete in this genome)]
(1) Pyruvate + Thiamin diphosphate => 2-(alpha-Hydroxyethyl)thiamine diphosphate. Pyruvate + Thiamin diphosphate <=> 2-(alpha-Hydroxyethyl)thiamine diphosphate + CO2 (R00014, EC 1.2.4.1). Catalysed by pyruvate dehydrogenase E1 component: aceE (CWC46_06285).
(2) 2-(alpha-Hydroxyethyl)thiamine diphosphate + Enzyme N6-(lipoyl)lysine <=> [Dihydrolipoyllysine-residue acetyltransferase] S-acetyldihydrolipoyllysine + Thiamin diphosphate (R03270, EC 1.2.4.1). Catalysed by pyruvate dehydrogenase E1 component: aceE.
(3) [Dihydrolipoyllysine-residue acetyltransferase] S-acetyldihydrolipoyllysine <=> Acetyl-CoA + Enzyme N6-(dihydrolipoyl)lysine. Acetyl-CoA + Enzyme N6-(dihydrolipoyl)lysine <=> CoA + [Dihydrolipoyllysine-residue acetyltransferase] S-acetyldihydrolipoyllysine (R02569, EC 2.3.1.12). Catalysed by pyruvate dehydrogenase E2 component (dihydrolipoyllysine-residue acetyltransferase): aceF (CWC46_06290), CWC46_22440.
Alternative to steps 1-3: Pyruvate => Acetyl-CoA. Pyruvate + CoA + NAD+ <=> Acetyl-CoA + CO2 + NADH + H+ (R00209, EC 1.2.1.104). Catalysed by pyruvate dehydrogenase E1 component: aceE; dihydrolipoyl dehydrogenase: lpdA (CWC46_06295); pyruvate dehydrogenase E2 component (dihydrolipoyllysine-residue acetyltransferase): aceF, CWC46_22440. Alternatively: 2 Reduced ferredoxin + Acetyl-CoA + CO2 + 2 H+ <=> 2 Oxidized ferredoxin + Pyruvate + CoA (R01196, EC 1.2.7.1). Catalysed by pyruvate-ferredoxin/flavodoxin oxidoreductase: nifJ (CWC46_05320), nifJ (CWC46_15450), nifJ (CWC46_21420). Alternatively: Pyruvate + CoA + Oxidized flavodoxin <=> Acetyl-CoA + CO2 + Reduced flavodoxin (R10866, EC 1.2.8.1). Catalysed by pyruvate-ferredoxin/flavodoxin oxidoreductase: nifJ.
(4) Enzyme N6-(dihydrolipoyl)lysine <=> Enzyme N6-(lipoyl)lysine. Enzyme N6-(dihydrolipoyl)lysine + NAD+ <=> Enzyme N6-(lipoyl)lysine + NADH + H+ (R07618, EC 1.8.1.4). Catalysed by dihydrolipoyl dehydrogenase: lpdA.

[Further reactions]
alpha-D-Glucose <=> beta-D-Glucose (R01602, EC 5.1.3.3). Catalysed by aldose 1-epimerase: galM (CWC46_17955).
beta-D-Glucose => beta-D-Glucose 6-phosphate. ATP + beta-D-Glucose <=> ADP + beta-D-Glucose 6-phosphate (R01600, EC 2.7.1.2). Catalysed by glucokinase: CWC46_01620.
alpha-D-Glucose 6-phosphate <=> beta-D-Glucose 6-phosphate (R02739, EC 5.1.3.15, 5.3.1.9). Catalysed by glucose-6-phosphate 1-epimerase: CWC46_14050; glucose-6-phosphate isomerase: CWC46_05615.
alpha-D-Glucose 6-phosphate <=> beta-D-Fructose 6-phosphate (R02740, EC 5.3.1.9). Catalysed by glucose-6-phosphate isomerase: CWC46_05615.
Pyruvate <=> Phosphoenolpyruvate. ATP + Pyruvate + H2O <=> AMP + Phosphoenolpyruvate + Orthophosphate (R00199, EC 2.7.9.2). Catalysed by pyruvate, water dikinase: CWC46_12060.
Acetate => Acetyl-CoA. ATP + Acetate + CoA <=> AMP + Diphosphate + Acetyl-CoA (R00235, EC 6.2.1.1). Catalysed by acetyl-CoA synthetase: acs (CWC46_21480).
Acetaldehyde <=> Acetate. Acetaldehyde + NAD+ + H2O <=> Acetate + NADH + H+ (R00710, EC 1.2.1.3). Catalysed by aldehyde dehydrogenase (NAD+): CWC46_09200, CWC46_17115, CWC46_22080.
Acetaldehyde <=> Acetate. Acetaldehyde + NADP+ + H2O <=> Acetate + NADPH + H+ (R00711, EC 1.2.1.-). Catalysed by aldehyde dehydrogenase: CWC46_01375.
Ethanol <=> Acetaldehyde. Ethanol + NAD+ <=> Acetaldehyde + NADH + H+ (R00754, EC 1.1.1.1). Catalysed by S-(hydroxymethyl)glutathione dehydrogenase / alcohol dehydrogenase: CWC46_16060; acetaldehyde dehydrogenase / alcohol dehydrogenase: CWC46_13950; alcohol dehydrogenase: CWC46_16865.
D-Glucose 1-phosphate => alpha-D-Glucose. D-Glucose 1-phosphate + H2O <=> alpha-D-Glucose + Orthophosphate (R00947, EC 3.1.3.10). Catalysed by glucose-1-phosphatase: CWC46_10680; glucose-1-phosphatase: CWC46_02165.
D-Glucose 1-phosphate <=> alpha-D-Glucose 6-phosphate (R00959, EC 5.4.2.2). Catalysed by phosphoglucomutase: CWC46_18195.
D-Glucose => alpha-D-Glucose 6-phosphate. Protein N(pi)-phospho-L-histidine + D-Glucose <=> Protein histidine + alpha-D-Glucose 6-phosphate (R02738, EC 2.7.1.199). Catalysed by sugar PTS system EIIA component: CWC46_20975; glucose PTS system EIICB or EIICBA component: CWC46_11820.
Salicin => Salicin 6-phosphate. Protein N(pi)-phospho-L-histidine + Salicin <=> Protein histidine + Salicin 6-phosphate (R04394, EC 2.7.1.-). Catalysed by sugar PTS system EIIA component: CWC46_20975.
Salicin 6-phosphate => beta-D-Glucose 6-phosphate. Salicin 6-phosphate + H2O <=> Salicyl alcohol + beta-D-Glucose 6-phosphate (R05134, EC 3.2.1.86). Catalysed by 6-phospho-beta-glucosidase: CWC46_08030, CWC46_16835; 6-phospho-beta-glucosidase: CWC46_02990, CWC46_05180, CWC46_06885, CWC46_10895, CWC46_12140.
Arbutin => Arbutin 6-phosphate. Protein N(pi)-phospho-L-histidine + Arbutin <=> Protein histidine + Arbutin 6-phosphate (R05132, EC 2.7.1.-). Catalysed by sugar PTS system EIIA component: CWC46_20975.
Arbutin 6-phosphate => beta-D-Glucose 6-phosphate. Arbutin 6-phosphate + H2O <=> Hydroquinone + beta-D-Glucose 6-phosphate (R05133, EC 3.2.1.86). Catalysed by 6-phospho-beta-glucosidase: CWC46_08030, CWC46_16835; 6-phospho-beta-glucosidase: CWC46_02990, CWC46_05180, CWC46_06885, CWC46_10895, CWC46_12140.

[Compounds on the reference map, across all species]
Pyruvate; Acetyl-CoA; D-Glucose; Acetate; Oxaloacetate; Thiamin diphosphate; Phosphoenolpyruvate; Acetaldehyde; D-Fructose 6-phosphate; D-Glucose 1-phosphate; Glycerone phosphate; D-Glyceraldehyde 3-phosphate; (S)-Lactate; 3-Phospho-D-glycerate; beta-D-Glucose; 3-Phospho-D-glyceroyl phosphate; alpha-D-Glucose; D-Fructose 1,6-bisphosphate; Ethanol; 2-Phospho-D-glycerate; alpha-D-Glucose 6-phosphate; 2,3-Bisphospho-D-glycerate; beta-D-Glucose 6-phosphate; Salicin; 2-(alpha-Hydroxyethyl)thiamine diphosphate; Arbutin; Arbutin 6-phosphate; Salicin 6-phosphate; Enzyme N6-(lipoyl)lysine; Enzyme N6-(dihydrolipoyl)lysine; [Dihydrolipoyllysine-residue acetyltransferase] S-acetyldihydrolipoyllysine

[Modules complete in this genome]
Glycolysis, core module involving three-carbon compounds (M00002)
Gluconeogenesis, oxaloacetate => fructose-6P (M00003)
Glycolysis (Embden-Meyerhof pathway), glucose => pyruvate (M00001)
Pyruvate oxidation, pyruvate => acetyl-CoA (M00307)

[Related pathways]
Citrate cycle (TCA cycle); Pentose phosphate pathway; Starch and sucrose metabolism; Pyruvate metabolism; Propanoate metabolism; Carbon fixation by Calvin cycle
